Organism: Acidianus sulfidivorans JP7. Proteins placed by automatic annotation (unreviewed entries).

Other members. Genes: DFR86_08955 (A0A2U9INS6)

Pathway: protein glycosylation (protein modification) in Acidianus sulfidivorans JP7.
